Pathway: Terpenoid backbone biosynthesis - Granulicatella adiacens
KEGG pathway gad00900
Organism: Granulicatella adiacens (Prokaryotes > Bacteria > Bacilli > Granulicatella)
Derived from the reference map by orthology, which does not show that the pathway is active here.
Only part of this genome's gene assignments is listed here.
Class: Metabolism > Metabolism of terpenoids and polyketides

[C10-C20 isoprenoid biosynthesis, bacteria (module M00364, complete in this genome)]
1. Dimethylallyl diphosphate + Isopentenyl diphosphate => Geranyl diphosphate. Dimethylallyl diphosphate + Isopentenyl diphosphate <=> Diphosphate + Geranyl diphosphate (R01658, EC 2.5.1.1). Catalysed by geranylgeranyl diphosphate synthase, type II: K8O88_00520.
2. Geranyl diphosphate + Isopentenyl diphosphate => trans,trans-Farnesyl diphosphate. Geranyl diphosphate + Isopentenyl diphosphate <=> Diphosphate + trans,trans-Farnesyl diphosphate (R02003, EC 2.5.1.10). Catalysed by geranylgeranyl diphosphate synthase, type II: K8O88_00520.
3. trans,trans-Farnesyl diphosphate + Isopentenyl diphosphate => Geranylgeranyl diphosphate. trans,trans-Farnesyl diphosphate + Isopentenyl diphosphate <=> Diphosphate + Geranylgeranyl diphosphate (R02061, EC 2.5.1.29). Catalysed by geranylgeranyl diphosphate synthase, type II: K8O88_00520.

[C5 isoprenoid biosynthesis, mevalonate pathway (module M00095, partly present)]
1. Acetyl-CoA <=> Acetoacetyl-CoA. 2 Acetyl-CoA <=> CoA + Acetoacetyl-CoA (R00238, EC 2.3.1.9). Catalysed by acetyl-CoA C-acetyltransferase: K8O88_02860.
2. Acetoacetyl-CoA + Acetyl-CoA => (S)-3-Hydroxy-3-methylglutaryl-CoA. (S)-3-Hydroxy-3-methylglutaryl-CoA + CoA <=> Acetyl-CoA + H2O + Acetoacetyl-CoA (R01978, EC 2.3.3.10). Catalysed by hydroxymethylglutaryl-CoA synthase: K8O88_02855.
3. (S)-3-Hydroxy-3-methylglutaryl-CoA => (R)-Mevalonate. Reaction R02082.
4. (R)-Mevalonate => (R)-5-Phosphomevalonate. ATP + (R)-Mevalonate <=> ADP + (R)-5-Phosphomevalonate (R02245, EC 2.7.1.36). Catalysed by mevalonate kinase: mvk (K8O88_04305).
5. (R)-5-Phosphomevalonate => (R)-5-Diphosphomevalonate. ATP + (R)-5-Phosphomevalonate <=> ADP + (R)-5-Diphosphomevalonate (R03245, EC 2.7.4.2). Catalysed by phosphomevalonate kinase: K8O88_04315.
6. (R)-5-Diphosphomevalonate => Isopentenyl diphosphate. ATP + (R)-5-Diphosphomevalonate <=> ADP + Orthophosphate + Isopentenyl diphosphate + CO2 (R01121, EC 4.1.1.33). Catalysed by diphosphomevalonate decarboxylase: mvaD (K8O88_04310).
7. Isopentenyl diphosphate <=> Dimethylallyl diphosphate (R01123, EC 5.3.3.2). Catalysed by isopentenyl-diphosphate Delta-isomerase: fni (K8O88_04320).

[Further reactions]
  (S)-3-Hydroxy-3-methylglutaryl-CoA <=> (R)-Mevalonate. (R)-Mevalonate + CoA + 2 NAD+ <=> (S)-3-Hydroxy-3-methylglutaryl-CoA + 2 NADH + 2 H+ (R02081, EC 1.1.1.88). Catalysed by hydroxymethylglutaryl-CoA reductase: K8O88_09240.
  trans,trans-Farnesyl diphosphate => di-trans,poly-cis-Undecaprenyl diphosphate. trans,trans-Farnesyl diphosphate + 8 Isopentenyl diphosphate <=> di-trans,poly-cis-Undecaprenyl diphosphate + 8 Diphosphate (R06447, EC 2.5.1.31). Catalysed by undecaprenyl diphosphate synthase: K8O88_09405.

[Modules complete in this genome]
  C10-C20 isoprenoid biosynthesis, bacteria (M00364)
